Organism: Asparagus officinalis
Source: MapMan bin assignment (PLAZA 5.0)

Protein kinase (4):
evm.TU.AsparagusV1_01.2219.V1.1, evm.TU.AsparagusV1_08.577.V1.1, evm.TU.AsparagusV1_05.1187.V1.1, evm.TU.AsparagusV1_03.1255.V1.1

Protein kinase (3):
evm.TU.AsparagusV1_03.1728.V1.1, evm.TU.AsparagusV1_07.3495.V1.1, evm.TU.AsparagusV1_08.2239.V1.1

Kinase inhibitor (1):
evm.TU.AsparagusV1_08.2276.V1.1

Signalling protein kinase (5):
evm.TU.AsparagusV1_01.1560.V1.1 evm.TU.AsparagusV1_01.886.V1.1 evm.TU.AsparagusV1_04.2405.V1.1 evm.TU.AsparagusV1_07.2249.V1.1 evm.TU.AsparagusV1_08.3602.V1.1

MapMan bin: Phytohormone action > brassinosteroid > perception and signal transduction > receptor complex
Identifier: 11.3.2.1
Parent bin: Phytohormone action > brassinosteroid > perception and signal transduction
Child terms with annotated genes: Phytohormone action > brassinosteroid > perception and signal transduction > receptor complex > receptor protein kinase (BRI/BRL) (4); Phytohormone action > brassinosteroid > perception and signal transduction > receptor complex > co-receptor protein kinase (BAK/SERK) (3); Phytohormone action > brassinosteroid > perception and signal transduction > receptor complex > receptor kinase inhibitor (BKI) (1); Phytohormone action > brassinosteroid > perception and signal transduction > receptor complex > signalling protein kinase (BSK) (5)
